Organism: Lentilactobacillus kosonis. Proteins placed by automatic annotation (unreviewed entries).

Sub-pathway: carbamoyl phosphate from L-arginine
Step 1 of 2: arginine deiminase (EC 3.5.3.6). Genes: NBRC111893_305 (A0A401FIH3), NBRC111893_304 (A0A401FIN2)
  L-arginine + H2O = L-citrulline + NH4(+) [RHEA:19597]

Pathway: L-arginine degradation via ADI pathway (amino-acid degradation) in Lentilactobacillus kosonis.
